Porphyrin and chlorophyll metabolism in unclassified Alistipes (metagenomic species pangenome msp_0326)
Subsystem of Gut microbiome atlas model msp_0326, a genome-scale metabolic model of unclassified Alistipes (metagenomic species pangenome msp_0326). It holds 16 reactions.
The model file names no subsystems; reactions are grouped by the subsystem or pathway that their identifiers have in BiGG, VMH, KEGG or MetaCyc, so a group may be only a fragment of its pathway.

reaction | equation | compartment | EC | gene rule | PMID
rxn00029: 5-Aminolevulinate hydro-lyase(adding 5-aminolevulinate and | 2 5-Aminolevulinate → 2 H2O + H+ + Porphobilinogen | cytosol | 4.2.1.24 | - | -
rxn00060: Porphobilinogen ammonia-lyase (polymerizing) | H2O + 4 Porphobilinogen → 4 NH3 + Hydroxymethylbilane | cytosol | 2.5.1.61, 4.3.1.8 | - | -
rxn02264: Hydroxymethylbilane hydro-lyase(cyclizing) | Hydroxymethylbilane ⇌ H2O + UroporphyrinogenIII | cytosol | 4.2.1.75 | - | -
rxn00056: Fe(II):oxygen oxidoreductase | O2 + 4 H+ + 4 Fe2+ → 2 H2O + 4 fe3 | cytosol | 1.16.3.1 | - | -
rxn00224: Protoporphyrin ferro-lyase | Protoporphyrin + Fe2+ → Heme + 2 H+ | cytosol | 4.99.1.1 | - | -
rxn01629: (S)-4-Amino-5-oxopentanoate 4,5-aminomutase | 5-Aminolevulinate ⇌ L-Glutamate1-semialdehyde | cytosol | 5.4.3.8 | - | -
rxn06591: L-glutamate-semialdehyde: NADP+ | NADPH + H+ + L-Glutamyl-tRNA-Glu ⇌ NADP + L-Glutamate1-semialdehyde + tRNA-Glu | cytosol | 1.2.1.70 | - | -
rxn06937: L-Glutamate:tRNA(Glu) ligase (AMP-forming) | ATP + L-Glutamate + H+ + tRNA-Glu → PPi + AMP + L-Glutamyl-tRNA-Glu | cytosol | 6.1.1.17, 6.1.1.24 | - | -
rxn03150: alpha-ribazole 5-phosphate phosphatase | H2O + alpha-Ribazole 5'-phosphate → Phosphate + H+ + alpha-Ribazole | cytosol | 3.1.3.73 | - | -
rxn03512: Precorrin 8X 11,12-methylmutase | H+ + Precorrin 8 ⇌ Hydrogenobyrinate | cytosol | 5.4.1.2 | - | -
rxn03536: Adenosyl cobinamide kinase | ADP + H+ + Adenosyl cobinamide phosphate → ATP + Adenosyl cobinamide | cytosol | 2.7.1.156 | - | -
rxn05029: ATP:cobinamide Cobeta-adenosyltransferase | Triphosphate + Adenosyl cobinamide → ATP + Cobinamide | cytosol | 2.5.1.17 | - | -
rxn03537: Adenosyl cobinamide phosphate guanyltransferase | GTP + H+ + Adenosyl cobinamide phosphate ⇌ PPi + Adenosylcobinamide-GDP | cytosol | 2.7.7.62 | - | -
rxn04413 | GDP + H+ + Adenosyl cobinamide phosphate → GTP + Adenosyl cobinamide | cytosol | 2.7.1.156 | - | -
rxn08194: cob(I)alamin adenosyltransferase | ATP + Cbl ⇌ Calomide + Triphosphate | cytosol | 2.5.1.17 | - | -
rxn03535: ATP:cob(I)yrinic acid-a,c-diamide Cobeta-adenosyltransferase | Triphosphate + Adenosyl cobyrinate diamide → ATP + Cob(I)yrinate diamide | cytosol | 2.5.1.17 | - | -